# Protein homeostasis > ubiquitin-proteasome system > membrane-associated protein degradation > ER-associated protein degradation (ERAD) > delivery to proteasome > ubiquitin-proteasome shuttle factor (RAD23)

Organism: Zea mays
Source: MapMan bin assignment (MapMan store resource 537)

Genes assigned to this bin (5):
LOC100191313 LOC100274222 LOC100282427 LOC100282762 LOC100283179

Identifier: 19.2.4.2.4.1
Parent bin: Protein homeostasis > ubiquitin-proteasome system > membrane-associated protein degradation > ER-associated protein degradation (ERAD) > delivery to proteasome
